Nutrient uptake > nitrogen assimilation > glutamate deamination
Beta vulgaris subsp. vulgaris, MapMan bin assignment (MapMan store resource 534)

Identifier: 25.1.5
Parent bin: Nutrient uptake > nitrogen assimilation
Child terms with annotated genes: Nutrient uptake > nitrogen assimilation > glutamate deamination > glutamate dehydrogenase (2)

Nutrient uptake > nitrogen assimilation > glutamate deamination > glutamate dehydrogenase (2):
bv3_056180_nenr, bv9_211460_ccox
